Pathway: Tryptophan metabolism - Anoxybacterium hadale
KEGG pathway ahad00380
Organism: Anoxybacterium hadale (Prokaryotes > Bacteria > Clostridia > Anoxybacterium)
The steps and any description are KEGG's general ones. This genome's genes are matched to them by orthology.
Only part of this genome's gene assignments is listed here.
Class: Metabolism > Amino acid metabolism

## Reactions
  3-Hydroxyanthranilate => Cinnavalininate. 2 3-Hydroxyanthranilate + 4 Oxygen <=> Cinnavalininate + 2 Superoxide + 2 Hydrogen peroxide + 2 H+ (R02670, EC 1.11.1.6). Catalysed by catalase: FRZ06_04085.
  3-Hydroxykynurenamine => 4,8-Dihydroxyquinoline. 3-Hydroxykynurenamine + Oxygen <=> 4,8-Dihydroxyquinoline + Ammonia + Hydrogen peroxide (R04907, EC 1.4.3.4). Catalysed by monoamine oxidase: FRZ06_12220.
  2-Oxoadipate => Glutaryl-CoA. 2-Oxoadipate + CoA + NAD+ <=> Glutaryl-CoA + CO2 + NADH + H+ (R01933, EC 1.2.1.-). Catalysed by dihydrolipoyl dehydrogenase: lpdA (FRZ06_01825), lpdA (FRZ06_05670), lpdA (FRZ06_13440), lpdA (FRZ06_19655).
  Acetoacetyl-CoA => Acetyl-CoA. 2 Acetyl-CoA <=> CoA + Acetoacetyl-CoA (R00238, EC 2.3.1.9). Catalysed by acetyl-CoA C-acetyltransferase: FRZ06_12880.
  5-Hydroxykynurenamine => 4,6-Dihydroxyquinoline. 5-Hydroxykynurenamine + H2O + Oxygen <=> 4,6-Dihydroxyquinoline + Ammonia + Hydrogen peroxide + H2O (R04908, EC 1.4.3.4). Catalysed by monoamine oxidase: FRZ06_12220.
  Serotonin => 5-Hydroxyindoleacetaldehyde. Serotonin + H2O + Oxygen <=> 5-Hydroxyindoleacetaldehyde + Ammonia + Hydrogen peroxide (R02908, EC 1.4.3.4). Catalysed by monoamine oxidase: FRZ06_12220.
  Tryptamine => Indole-3-acetaldehyde. Tryptamine + H2O + Oxygen <=> Indole-3-acetaldehyde + Ammonia + Hydrogen peroxide (R02173, EC 1.4.3.4). Catalysed by monoamine oxidase: FRZ06_12220.
